Pathway: Phagosome - Falco rusticolus (gyrfalcon)
KEGG pathway frs04145
Organism: Falco rusticolus (gyrfalcon) (Eukaryotes > Animals > Birds > Falconiformes)
Projected from a reference pathway through KEGG orthologs, so not all of it need apply to this organism.
Only part of this genome's gene assignments is listed here.
Class: Cellular Processes > Transport and catabolism

## Interactions and regulation (reference wiring, genes placed by orthology)
The complex of EEA1 + RAB5A/RAB5C binds PIK3C3.
The complex of DYNC1H1/DYNC1I1/DYNC1I2 + RAB7A + RILP binds TUBB1/TUBB3.

## Genes
PIK3C3 (119140692): phosphatidylinositol 3-kinase [K00914; EC 2.7.1.137]
PIKFYVE (119152633): 1-phosphatidylinositol-3-phosphate 5-kinase [K00921; EC 2.7.1.150]
PIK3CD (119145613): phosphatidylinositol-4,5-bisphosphate 3-kinase catalytic subunit alpha/beta/delta [K00922; EC 2.7.1.153]
PIK3CB (119156523): phosphatidylinositol-4,5-bisphosphate 3-kinase catalytic subunit alpha/beta/delta [K00922; EC 2.7.1.153]
PIK3CA (119157009): phosphatidylinositol-4,5-bisphosphate 3-kinase catalytic subunit alpha/beta/delta [K00922; EC 2.7.1.153]
CTSB (119149740): cathepsin B [K01363; EC 3.4.22.1]
CTSL (119141316): cathepsin L [K01365; EC 3.4.22.15]
119147584: cathepsin L [K01365; EC 3.4.22.15]
CTSS (119159277): cathepsin S [K01368; EC 3.4.22.27]
CTSK (119159276): cathepsin K [K01371; EC 3.4.22.38]
DNM1 (119154021): dynamin 1/3 [K01528; EC 3.6.5.5]
DNM3 (119155423): dynamin 1/3 [K01528; EC 3.6.5.5]
ATP6V1H (119144484): V-type H+-transporting ATPase subunit H [K02144]
ATP6V0D2 (119145095): V-type H+-transporting ATPase subunit d [K02146]
ATP6V0D1 (119157750): V-type H+-transporting ATPase subunit d [K02146]
ATP6V1B2 (119140327): V-type H+-transporting ATPase subunit B [K02147]
ATP6V1B1 (119151767): V-type H+-transporting ATPase subunit B [K02147]
ATP6V1C1 (119144496): V-type H+-transporting ATPase subunit C [K02148]
ATP6V1C2 (119149748): V-type H+-transporting ATPase subunit C [K02148]
ATP6V1D (119151039): V-type H+-transporting ATPase subunit D [K02149]
ATP6V1E1 (119149354): V-type H+-transporting ATPase subunit E [K02150]
ATP6V1F (119149182): V-type H+-transporting ATPase subunit F [K02151]
ATP6V1G1 (119153764): V-type H+-transporting ATPase subunit G [K02152]
ATP6V1G3 (119155591): V-type H+-transporting ATPase subunit G [K02152]
ATP6V0E1 (119152489): V-type H+-transporting ATPase subunit e [K02153]
119153785: V-type H+-transporting ATPase subunit e [K02153]
ATP6V0A2 (119142430): V-type H+-transporting ATPase subunit a [K02154]
ATP6V0A4 (119149035): V-type H+-transporting ATPase subunit a [K02154]
TCIRG1 (119154349): V-type H+-transporting ATPase subunit a [K02154]
ATP6V0A1 (119159087): V-type H+-transporting ATPase subunit a [K02154]
PIK3R1 (119141091): phosphoinositide-3-kinase regulatory subunit alpha/beta/delta [K02649]
PIK3R2 (119146739): phosphoinositide-3-kinase regulatory subunit alpha/beta/delta [K02649]
119155490: phosphoinositide-3-kinase regulatory subunit alpha/beta/delta [K02649]
ATP6V0B (119155574): V-type H+-transporting ATPase 21kDa proteolipid subunit [K03661]
C3 (119156728): complement component 3 [K03990]
CFTR (119149027): cystic fibrosis transmembrane conductance regulator [K05031; EC 5.6.1.6]
119149683: toll-like receptor 1 [K05398]
ACTB (119147697): actin beta/gamma 1 [K05692]
119151611: actin beta/gamma 1 [K05692]
ACTG1 (119155426): actin beta/gamma 1 [K05692]
ITGB1 (119146355): integrin beta 1 [K05719]
SYK (119141586): spleen tyrosine kinase [K05855; EC 2.7.10.2]
CD36 (119148912): CD36 antigen [K06259]
ITGB2 (119152240): integrin beta 2 [K06464]
ITGA2 (119141349): integrin alpha 2 [K06481]
ITGAV (119152194): integrin alpha V [K06487]
ITGB3 (119158891): integrin beta 3 [K06493]
LAMP1 (119142653): lysosomal-associated membrane protein 1/2 [K06528]
LAMP2 (119157292): lysosomal-associated membrane protein 1/2 [K06528]
119156976: C-type lectin domain family 4 member L/M [K06563]
ITGB5 (119152517): integrin beta 5 [K06588]
SEC61G (119146855): protein transport protein SEC61 subunit gamma and related proteins [K07342]
TUBB1 (119155068): tubulin beta-1 chain isoform X1 [K07375]
TUBB3 (119157982): tubulin beta-3 chain [K07375]
RAC2 (119149155): Ras-related C3 botulinum toxin substrate 2 [K07860]
RAB27A (119150873): Ras-related protein Rab-27A [K07885]
119140885: Ras-related protein Rab-27B [K07886]
RAB27B (119141657): Ras-related protein Rab-27B [K07886]
RAB5A (119146279): Ras-related protein Rab-5A [K07887]
RAB5C (119158826): Ras-related protein Rab-5C [K07889]
RAB7A (119146903): Ras-related protein Rab-7A [K07897; EC 3.6.5.2]
119157905: cytochrome b-245, alpha polypeptide [K08009]
NCF2 (119155809): neutrophil cytosolic factor 2 [K08010]
CALR (119156962): calreticulin [K08057]
PIK3R4 (119146910): phosphoinositide-3-kinase, regulatory subunit 4 [K08333; EC 2.7.11.1]
BECN1 (119158758): beclin [K08334]
ATG7 (119146655): ubiquitin-like modifier-activating enzyme ATG7 [K08337]
ATG5 (119149705): autophagy-related protein 5 [K08339]
GABARAPL1 (119148735): GABA(A) receptor-associated protein [K08341]
GABARAPL2 (119157746): GABA(A) receptor-associated protein [K08341]
ATG4C (119155754): cysteine protease ATG4 [K08342; EC 3.4.22.-]
ATG4A (119157235): cysteine protease ATG4 [K08342; EC 3.4.22.-]
ATG3 (119148059): ubiquitin-like-conjugating enzyme ATG3 [K08343]
STX7 (119150041): syntaxin 7 [K08488]
STX18 (119146742): syntaxin 18 [K08492]
SNAP23 (119151187): synaptosomal-associated protein 23 [K08508]
VAMP7 (119157344): vesicle-associated membrane protein 7 [K08515]
SEC22B (119155543): vesicle transport protein SEC22 [K08517]
SEC61B (119144660): protein transport protein SEC61 subunit beta [K09481]
119153549: ficolin [K10104]
TLR2 (119143738): toll-like receptor 2 [K10159]
119159118: toll-like receptor 2 [K10159]
DYNC1H1 (119150984): dynein cytoplasmic 1 heavy chain [K10413]
DYNC1I1 (119147394): dynein cytoplasmic 1 intermediate chain [K10415]
DYNC1I2 (119152576): dynein cytoplasmic 1 intermediate chain [K10415]
DYNC2LI1 (119156185): dynein cytoplasmic 2 light intermediate chain [K10417]
DYNLL2 (119139969): dynein light chain 2, cytoplasmic isoform X1 [K10418]
119155030: dynein light chain 1, cytoplasmic-like [K10418]
119155088: dynein light chain 1, cytoplasmic [K10418]
DYNLRB1 (119154526): dynein light chain roadblock-type [K10419]
DYNLRB2 (119157940): dynein light chain roadblock-type [K10419]
DYNLT3 (119143486): dynein light chain Tctex-type 1/3 [K10420]
DYNLT1 (119150367): dynein light chain Tctex-type 1/3 [K10420]
DCTN4 (119152030): dynactin 4 [K10426]
DCTN5 (119145938): dynactin 5 [K10427]
DCTN6 (119150546): dynactin 6 [K10428]
MAP1LC3A (119154806): microtubule-associated protein 1 light chain [K10435]
MAP1LC3B (119157651): microtubule-associated protein 1 light chain [K10435]
SEC61A1 (119146790): protein transport protein SEC61 subunit alpha [K10956]
SEC61A2 (119148216): protein transport protein SEC61 subunit alpha [K10956]
ANPEP (119151528): aminopeptidase N [K11140; EC 3.4.11.2]
HGS (119154897): hepatocyte growth factor-regulated tyrosine kinase substrate [K12182]
EEA1 (119148230): early endosome antigen 1 [K12478]
NOS1 (119147323): nitric-oxide synthase, brain [K13240; EC 1.14.13.39]
119156983: vesicle-associated membrane protein 2 [K13504]
STX12 (119145609): syntaxin 12/13 [K13813]
RILP (119141864): Rab-interacting lysosomal protein [K13883]
SCARB1 (119142426): scavenger receptor class B, member 1 [K13885]
ACTR1A (119153256): centractin [K16575]
ACTR10 (119151365): actin-related protein 10 [K16576]
THBS1 (119151515): thrombospondin 1 [K16857]
ATG16L1 (119156558): autophagy-related protein 16-1 [K17890]
RUBCN (119156527): run domain Beclin-1 interacting and cysteine-rich containing protein [K19330]
RABGEF1 (119142011): Rab5 GDP/GTP exchange factor [K20131]
OSBPL1A (119144828): oxysterol-binding protein-related protein 1/2 [K20174]
OSBPL2 (119154981): oxysterol-binding protein-related protein 1/2 [K20174]
VPS11 (119158108): vacuolar protein sorting-associated protein 11 [K20179]
VPS16 (119148514): vacuolar protein sorting-associated protein 16 [K20180]
VPS18 (119151837): vacuolar protein sorting-associated protein 18 [K20181]
VPS33A (119142486): vacuolar protein sorting-associated protein 33A [K20182]
VPS39 (119150796): Vam6/Vps39-like protein vacuolar protein sorting-associated protein 39 [K20183]
VPS41 (119146126): vacuolar protein sorting-associated protein 41 [K20184]
MON1A (119147111): vacuolar fusion protein MON1 [K20195]
119158998: vacuolar fusion protein MON1 [K20195]
UVRAG (119142995): UV radiation resistance-associated gene protein [K21249]
CYBB (119143366): NADPH oxidase 2 [K21421; EC 1.-.-.-]
HVCN1 (119142497): voltage-gated hydrogen channel 1 [K22644]
BPI (119154566): bactericidal permeability-increasing protein [K25374]
CCZ1 (119146761): vacuolar fusion protein CCZ1, animal type [K27045]
GAPVD1 (119153234): GTPase-activating protein and VPS9 domain-containing protein 1 [K27566]
